Arachidonic acid metabolism - Pyxidicoccus parkwayensis
KEGG pathway ppak00590
Organism: Pyxidicoccus parkwayensis (Prokaryotes > Bacteria > Myxococcota > Pyxidicoccus)
Genes are placed on KEGG's reference pathway by orthology. The organism may not use every step.
Only part of this genome's gene assignments is listed here.
Class: Metabolism > Lipid metabolism

## Reactions
Leukotriene A4 => Leukotriene B4. Leukotriene A4 + H2O <=> Leukotriene B4 (R03057, EC 3.3.2.6). Catalysed by leukotriene-A4 hydrolase: JY651_05695.
